# DCBLD2
Organism: Homo sapiens
Modification: phosphorylation
Evidence: text mining, prediction, high-throughput screens or automatic expansion of pathway diagrams; not curated as such by hand; the effect may be indirect
Protein name: Discoidin, CUB and LCCL domain-containing protein 2

Proteins and sites reported downstream:
GSK3B: Ser9 [Sparser]